lidocaine pharmacodynamics pathway
Rattus rattus, Rat Genome Database Pathway Ontology annotations

The pathway of lidocaine-target interaction and of the biochemical or physiological responses to drug. Lidocaine is an important class 1b antiarrhythmic drug also used as a local anesthetic. Genetic variations can cause differences in the response of the organism to the drug.

Identifier: PW:0002538
Parent terms: is a lidocaine drug pathway
Evidence codes: ISO sequence orthology

Genes annotated directly: ISO from SMPDB (68):
- Abcc8 (ATP binding cassette subfamily C member 8)
- Abcc9 (ATP binding cassette subfamily C member 9)
- Adra1a (adrenoceptor alpha 1A)
- Adrb1 (adrenoceptor beta 1)
- Agtr1 (angiotensin II receptor type 1)
- Atp1a1 (ATPase Na+/K+ transporting subunit alpha 1)
- Atp1a3 (ATPase Na+/K+ transporting subunit alpha 3)
- Atp1b1 (ATPase Na+/K+ transporting subunit beta 1)
- Atp1b2 (ATPase Na+/K+ transporting subunit beta 2)
- Atp1b3 (ATPase Na+/K+ transporting subunit beta 3)
- Atp1b4 (ATPase Na+/K+ transporting family member beta 4)
- Atp2a2 (ATPase sarcoplasmic/endoplasmic reticulum Ca2+ transporting 2)
- Cacna1a (calcium voltage-gated channel subunit alpha1 A)
- Cacna1c (calcium voltage-gated channel subunit alpha1 C)
- Cacna1g (calcium voltage-gated channel subunit alpha1 G)
- Cacna1h (calcium voltage-gated channel subunit alpha1 H)
- Cacna2d2 (calcium voltage-gated channel auxiliary subunit alpha2delta 2)
- Cacnb1 (calcium voltage-gated channel auxiliary subunit beta 1)
- Chrm2 (cholinergic receptor muscarinic 2)
- Chrna4 (cholinergic receptor nicotinic alpha 4 subunit)
- Chrnb2 (cholinergic receptor nicotinic beta 2 subunit)
- Dlg1 (discs large MAGUK scaffold protein 1)
- Drd1 (dopamine receptor D1)
- Fxyd2 (FXYD domain containing ion transport regulator 2)
- Grin1 (glutamate ionotropic receptor NMDA type subunit 1)
- Grin2a (glutamate ionotropic receptor NMDA type subunit 2A)
- Grin3a (glutamate ionotropic receptor NMDA type subunit 3A)
- Hcn4 (hyperpolarization activated cyclic nucleotide gated potassium channel 4)
- Htr1a (5-hydroxytryptamine receptor 1A)
- Itpr1 (inositol 1,4,5-trisphosphate receptor type 1)
- Kcna5 (potassium voltage-gated channel subfamily A member 5)
- Kcnd3 (potassium voltage-gated channel subfamily D member 3)
- Kcne1 (potassium voltage-gated channel subfamily E regulatory subunit 1)
- Kcne2 (potassium voltage-gated channel subfamily E regulatory subunit 2)
- Kcnh2 (potassium voltage-gated channel subfamily H member 2)
- Kcnip2 (potassium voltage-gated channel interacting protein 2)
- Kcnj11 (potassium inwardly rectifying channel subfamily J member 11)
- Kcnj2 (potassium inwardly rectifying channel subfamily J member 2)
- Kcnj3 (potassium inwardly rectifying channel subfamily J member 3)
- Kcnj5 (potassium inwardly rectifying channel subfamily J member 5)
- Kcnj8 (potassium inwardly rectifying channel subfamily J member 8)
- Kcnk1 (potassium two pore domain channel subfamily K member 1)
- LOC116908076 (cytochrome P450 1A2)
- Mylk (myosin light chain kinase)
- Oprm1 (opioid receptor mu 1)
- Pcsk2 (proprotein convertase subtilisin/kexin type 2)
- Plcb1 (phospholipase C beta 1)
- Pln (phospholamban)
- Pomc (proopiomelanocortin)
- Prkaca (protein kinase cAMP-activated catalytic subunit alpha)
- Prkar1a (protein kinase cAMP-dependent type I regulatory subunit alpha)
- Ryr2 (ryanodine receptor 2)
- Scn10a (sodium voltage-gated channel alpha subunit 10)
- Scn1b (sodium voltage-gated channel beta subunit 1)
- Scn5a (sodium voltage-gated channel alpha subunit 5)
- Slc6a4 (solute carrier family 6 member 4)
- Slc8a1 (solute carrier family 8 member A1)
- Snta1 (syntrophin alpha 1)
- Sntb1 (syntrophin beta 1)
- Sntb2 (syntrophin beta 2)
- Tnnc1 (troponin C1, slow skeletal and cardiac type)
- Tnnc2 (troponin C2, fast skeletal type)
- Tnni2 (troponin I2, fast skeletal type)
- Tnni3 (troponin I3, cardiac type)
- Tnnt1 (troponin T1, slow skeletal type)
- Tnnt3 (troponin T3, fast skeletal type)
- Tpm1 (tropomyosin 1)
- Tpm2 (tropomyosin 2)
